RNA processing > pre-mRNA splicing > U6-associated LSm accessory ribonucleoprotein complex > component LSm2
Marchantia polymorpha, MapMan bin assignment (PLAZA 5.0)

Identifier: 16.2.3.2
Parent bin: RNA processing > pre-mRNA splicing > U6-associated LSm accessory ribonucleoprotein complex

Genes assigned to this bin (1):
- Mapoly0002s0343
